Coenzyme A biosynthesis in Sorghum bicolor

Class: Cofactor biosynthesis. Proteins placed by automatic annotation (unreviewed entries).

Sub-pathway: CoA from (R)-pantothenate
Step 1 of 5: pantothenate kinase (EC 2.7.1.33). Genes: SORBI_3002G275700 (C5X682)
  (R)-pantothenate + ATP = (R)-4'-phosphopantothenate + ADP + H(+) [RHEA:16373]
  (R)-4'-phosphopantothenate + H2O = (R)-pantothenate + phosphate [RHEA:68332]
  (R)-4'-phosphopantetheine + H2O = (R)-pantetheine + phosphate [RHEA:68328]
  (R)-4'-phosphopantetheine sulfonate + H2O = (R)-pantetheine sulfonate + phosphate [RHEA:68336]
